# Vesicle trafficking > post-Golgi trafficking > vesicle tethering > HOPS/CORVET tethering complexes > component VPS11

Organism: Prasinoderma coloniale
Source: MapMan bin assignment (PLAZA 5.0)

Genes assigned to this bin (1):
- PRCOL_00006472

Identifier: 22.3.4.9.1
Parent bin: Vesicle trafficking > post-Golgi trafficking > vesicle tethering > HOPS/CORVET tethering complexes
